Organism: Trifolium pratense
Source: MapMan bin assignment (PLAZA 5.0)

Genes assigned to this bin (2):
- TPR.G10535
- TPR.G5980

MapMan bin: Multi-process regulation > phosphatidylinositol and inositol phosphate system > degradation > 5-phosphatase activities > type-II inositol-polyphosphate 5-phosphatase
Identifier: 27.5.2.4.2
Parent bin: Multi-process regulation > phosphatidylinositol and inositol phosphate system > degradation > 5-phosphatase activities
